Gluconeogenesis in Roseicyclus persicicus

Class: Carbohydrate biosynthesis. Proteins placed by automatic annotation (unreviewed entries).

Member: pyruvate, water dikinase (EC 2.7.9.2). Genes: ppsA (HCU73_14250, A0A7X6H1R7)
  pyruvate + ATP + H2O = phosphoenolpyruvate + AMP + phosphate + 2 H(+) [RHEA:11364]
Member: glucose-6-phosphate isomerase (EC 5.3.1.9). Genes: pgi (HCU73_16285, A0A7X6K0R2)
  alpha-D-glucose 6-phosphate = beta-D-fructose 6-phosphate [RHEA:11816]
Member: triose-phosphate isomerase (EC 5.3.1.1). Genes: tpiA (HCU73_17785, A0A7X6H3F6)
  D-glyceraldehyde 3-phosphate = dihydroxyacetone phosphate [RHEA:18585]
Member: phosphoenolpyruvate carboxykinase (ATP) (EC 4.1.1.49). Genes: pckA (HCU73_00170, A0A7X6JX38)
  oxaloacetate + ATP = phosphoenolpyruvate + ADP + CO2 [RHEA:18617]
Member: pyruvate carboxylase (EC 6.4.1.1). Genes: HCU73_04465 (A0A7X6GY81)
  hydrogencarbonate + pyruvate + ATP = oxaloacetate + ADP + phosphate + H(+) [RHEA:20844]
